One subsystem of EMBL GEMs Curtobacterium ammoniigenes NBRC 101786, a genome-scale metabolic model of Curtobacterium ammoniigenes NBRC 101786: 72 reactions and 50 genes.
The model file names no subsystems; reactions are grouped by the subsystem or pathway that their identifiers have in BiGG, VMH, KEGG or MetaCyc, so a group may be only a fragment of its pathway.

reaction | equation | compartment | EC | gene rule | PMID
2 Phosphoglycolate transport inout via proton symport | H+ [extracellular space] + 2-Phosphoglycolate [extracellular space] <=> 2-Phosphoglycolate [cytosol] + H+ [cytosol] | several | - | - | -
L arabinitol transport via passive diffusion | L Arabinitol [extracellular space] <=> L Arabinitol [cytosol] | several | - | - | -
ACYSBMNt | Acetyl-cystine-bimane [cytosol] <=> Acetyl-cystine-bimane [extracellular space] | several | - | - | -
L-arabinose transport via ABC system | ATP [cytosol] + H2O [cytosol] + L-Arabinose [extracellular space] => ADP [cytosol] + L-Arabinose [cytosol] + H+ [cytosol] + Phosphate [cytosol] | several | 3.6.3.17 | WP_066523164.1 or (WP_066516102.1 and WP_066520944.1 and WP_066520947.1) | -
L asparagine reversible transport via proton symport | L-Asparagine [extracellular space] + H+ [extracellular space] <=> L-Asparagine [cytosol] + H+ [cytosol] | several | - | WP_066516468.1 | -
Beta Alanine transport in via proton symport | Beta-Alanine [extracellular space] + H+ [extracellular space] => Beta-Alanine [cytosol] + H+ [cytosol] | several | - | - | -
BMNt | Bimane [cytosol] <=> Bimane [extracellular space] | several | - | - | -
Butanesulfonate transport via ABC system | ATP [cytosol] + H2O [cytosol] + Butanesulfonate [extracellular space] => ADP [cytosol] + H+ [cytosol] + Phosphate [cytosol] + Butanesulfonate [cytosol] | several | - | - | -
Calcium transport inout via proton antiporter | Calcium [cytosol] + H+ [extracellular space] <=> H+ [cytosol] + Calcium [extracellular space] | several | - | - | -
Cadmium transport out via ABC system | ATP [cytosol] + Cadmium [cytosol] + H2O [cytosol] => ADP [cytosol] + H+ [cytosol] + Phosphate [cytosol] + Cadmium [extracellular space] | several | 3.6.3.46 | WP_083527785.1 | -
Cadminum transport out via antiport | Cadmium [cytosol] + H+ [extracellular space] + Potassium [extracellular space] => H+ [cytosol] + Potassium [cytosol] + Cadmium [extracellular space] | several | - | WP_066523128.1 | -
Choline transport via ABC system | ATP [cytosol] + H2O [cytosol] + Choline [extracellular space] => ADP [cytosol] + Choline [cytosol] + H+ [cytosol] + Phosphate [cytosol] | several | - | WP_066520416.1 and WP_066520419.1 and WP_066520421.1 and WP_083527923.1 | -
Choline sulfate transport in via ABC system | ATP [cytosol] + H2O [cytosol] + Choline sulfate [extracellular space] => ADP [cytosol] + H+ [cytosol] + Phosphate [cytosol] + Choline sulfate [cytosol] | several | - | - | -
COAt | CoA [extracellular space] <=> CoA [cytosol] | several | - | - | -
Cobalt (Co+2) transport via diffusion (extracellular to cytoplasm) | Co2+ [cytosol] <=> Co2+ [extracellular space] | several | - | WP_066516479.1 | -
L-carnitine transport via ABC system | ATP [cytosol] + H2O [cytosol] + L-Carnitine [extracellular space] => ADP [cytosol] + L-Carnitine [cytosol] + H+ [cytosol] + Phosphate [cytosol] | several | - | WP_066520416.1 and WP_066520419.1 and WP_066520421.1 and WP_083527923.1 | -
Cytosine transport in via proton symport | Cytosine [extracellular space] + H+ [extracellular space] => Cytosine [cytosol] + H+ [cytosol] | several | - | WP_066515335.1 | -
Cys Gly transport in via symport | Cys-Gly [extracellular space] + H+ [extracellular space] => Cys-Gly [cytosol] + H+ [cytosol] | several | - | - | -
Cytidine transport in via proton symport | Cytidine [extracellular space] + H+ [extracellular space] => Cytidine [cytosol] + H+ [cytosol] | several | - | - | -
Dodecanoate transport via proton symport | Dodecanoate (n-C12:0) [periplasm] + H+ [periplasm] => Dodecanoate (n-C12:0) [cytosol] + H+ [cytosol] | several | - | WP_083527742.1 | -
Dextrin transport in via proton symport | H+ [extracellular space] + Dextrin [extracellular space] => H+ [cytosol] + Dextrin [cytosol] | several | - | - | -
Iron (II) transport via ABC system | ATP [cytosol] + H2O [cytosol] + Fe2+ [extracellular space] => ADP [cytosol] + Fe2+ [cytosol] + H+ [cytosol] + Phosphate [cytosol] | several | - | WP_066515645.1 | -
Folate transport via proton simport | H+ [extracellular space] + Folate [extracellular space] <=> H+ [cytosol] + Folate [cytosol] | several | - | - | -
D-fructose transport via PEP:Pyr PTS | Phosphoenolpyruvate [cytosol] + D-Fructose [extracellular space] => D-Fructose 1-phosphate [cytosol] + Pyruvate [cytosol] | several | - | WP_066522353.1 or (WP_066521947.1 and WP_066522353.1 and WP_083528024.1) | -
D-fructose transport in via proton symport (periplasm) | D-Fructose [periplasm] + H+ [periplasm] => D-Fructose [cytosol] + H+ [cytosol] | several | - | WP_066519714.1 | -
D-galactonate transport via proton symport, reversible | D-Galactonate [extracellular space] + H+ [extracellular space] <=> D-Galactonate [cytosol] + H+ [cytosol] | several | - | WP_066519188.1 | -
D-galacturonate transport via proton symport, reversible | D-Galacturonate [extracellular space] + H+ [extracellular space] <=> D-Galacturonate [cytosol] + H+ [cytosol] | several | - | WP_066519188.1 | -
D-glucose transport via ABC system | ATP [cytosol] + H2O [cytosol] + D-Glucose [extracellular space] => ADP [cytosol] + D-Glucose [cytosol] + H+ [cytosol] + Phosphate [cytosol] | several | 3.6.3.17 | WP_066518186.1 and WP_066523015.1 and WP_066523016.1 | -
D-glucuronate transport via proton symport, reversible | D-Glucuronate [extracellular space] + H+ [extracellular space] <=> D-Glucuronate [cytosol] + H+ [cytosol] | several | - | WP_066519188.1 or WP_066521020.1 | -
Glucan transport via ATP transporter | ATP [cytosol] + H2O [cytosol] + Beta-1,3/1,4-glucan (Barley, n=6, Glc beta1->3,4 Glc) [extracellular space] => ADP [cytosol] + H+ [cytosol] + Phosphate [cytosol] + Beta-1,3/1,4-glucan (Barley, n=6, Glc beta1->3,4 Glc) [cytosol] | several | - | - | -
Glucan transport via ATP transporter | ATP [cytosol] + H2O [cytosol] + Beta-1,3/1,4-glucan (Barley, n=4, Glc beta1->3,4 Glc) [extracellular space] => ADP [cytosol] + H+ [cytosol] + Phosphate [cytosol] + Beta-1,3/1,4-glucan (Barley, n=4, Glc beta1->3,4 Glc) [cytosol] | several | - | - | -
Glycine betaine transport via ABC system | ATP [cytosol] + H2O [cytosol] + Glycine betaine [extracellular space] => ADP [cytosol] + Glycine betaine [cytosol] + H+ [cytosol] + Phosphate [cytosol] | several | - | WP_066520416.1 and WP_066520419.1 and WP_066520421.1 and WP_083527923.1 | -
Glycine betaine transport via proton symport, reversible | Glycine betaine [extracellular space] + H+ [extracellular space] <=> Glycine betaine [cytosol] + H+ [cytosol] | several | - | - | -
Glycerol transport via uniport (facilitated diffusion) | Glycerol [extracellular space] => Glycerol [cytosol] | several | - | WP_066519912.1 | -
Hexanesulfonate transport via ABC system | ATP [cytosol] + H2O [cytosol] + Hexanesulfonate [extracellular space] => ADP [cytosol] + H+ [cytosol] + Phosphate [cytosol] + Hexanesulfonate [cytosol] | several | - | - | -
L histidine reversible transport via proton symport | H+ [extracellular space] + L-Histidine [extracellular space] <=> H+ [cytosol] + L-Histidine [cytosol] | several | - | WP_066520850.1 | -
Indoleacetaldehyde transport  extracellular | Indole 3 acetaldehyde [cytosol] <=> Indole 3 acetaldehyde [extracellular space] | several | - | - | -
Potassium ABC transporter | ATP [cytosol] + H2O [cytosol] + Potassium [extracellular space] => ADP [cytosol] + H+ [cytosol] + Potassium [cytosol] + Phosphate [cytosol] | several | 3.6.3.12 | WP_066517502.1 and WP_066517503.1 and WP_066517504.1 | -
Lactose transport via ABC system (import) | ATP [cytosol] + H2O [cytosol] + Lactose [extracellular space] => ADP [cytosol] + H+ [cytosol] + Lactose [cytosol] + Phosphate [cytosol] | several | - | WP_066520883.1 and WP_066520889.1 and WP_083527974.1 | -
Laminoribiose transport via ABC-transporter | ATP [cytosol] + H2O [cytosol] + Laminaribiose [extracellular space] => ADP [cytosol] + H+ [cytosol] + Phosphate [cytosol] + Laminaribiose [cytosol] | several | - | - | -
L lysine transport out via proton antiport reversible | L-Lysine [cytosol] + H+ [extracellular space] => H+ [cytosol] + L-Lysine [extracellular space] | several | - | WP_066514925.1 | -
Maltose transport via ABC system | ATP [cytosol] + H2O [cytosol] + Maltose [extracellular space] => ADP [cytosol] + H+ [cytosol] + Maltose [cytosol] + Phosphate [cytosol] | several | 3.6.3.19 | (WP_066517019.1 and WP_066523105.1 and WP_083528083.1) or (WP_066518186.1 and WP_066523015.1 and WP_066523016.1) | -
MALTHPabc | ATP [cytosol] + H2O [cytosol] + Maltoheptaose [extracellular space] => ADP [cytosol] + H+ [cytosol] + Maltoheptaose [cytosol] + Phosphate [cytosol] | several | - | WP_066518186.1 and WP_066523015.1 and WP_066523016.1 | -
Mannotetraose transport via ABC transporter | ATP [cytosol] + H2O [cytosol] + Mannotetraose [extracellular space] => ADP [cytosol] + H+ [cytosol] + Phosphate [cytosol] + Mannotetraose [cytosol] | several | - | - | -
L-methionine transport via ABC system | ATP [cytosol] + H2O [cytosol] + L-Methionine [extracellular space] => ADP [cytosol] + H+ [cytosol] + L-Methionine [cytosol] + Phosphate [cytosol] | several | - | - | -
Magnesium transport in/out via permease (no H+) | Magnesium [extracellular space] => Magnesium [cytosol] | several | - | WP_066516479.1 or WP_066516670.1 | -
Mannitol transport via PEP:Pyr PTS | Phosphoenolpyruvate [cytosol] + D-Mannitol [extracellular space] => D-Mannitol 1-phosphate [cytosol] + Pyruvate [cytosol] | several | - | (WP_066521957.1 and WP_083528025.1) or (WP_066521947.1 and WP_083528024.1 and WP_083528025.1) | -
Manganese transport in via proton symport | H+ [extracellular space] + Mn2+ [extracellular space] => H+ [cytosol] + Mn2+ [cytosol] | several | - | WP_066517655.1 or WP_083527706.1 | -
Methanesulfonate transport via ABC system | ATP [cytosol] + H2O [cytosol] + Methanesulfonate [extracellular space] => ADP [cytosol] + H+ [cytosol] + Methanesulfonate [cytosol] + Phosphate [cytosol] | several | - | - | -
Sodium proton antiporter (H:NA is 2) | Sodium [cytosol] + 2 H+ [extracellular space] => 2 H+ [cytosol] + Sodium [extracellular space] | several | - | WP_066514971.1 | -
Nitrate transport in via proton symport | H+ [extracellular space] + Nitrate [extracellular space] => H+ [cytosol] + Nitrate [cytosol] | several | - | - | -
O-antigen unit (O5) translocase | H+ [periplasm] + Undecaprenyl diphosphate galactose-rhamnose-mannose-abequose-acetyl [cytosol] => H+ [cytosol] + Undecaprenyl diphosphate galactose-rhamnose-mannose-abequose-acetyl [periplasm] | several | - | - | -
O-antigen unit (O5) translocase | Undecaprenyl diphosphate galactose-rhamnose-mannose-abequose-acetyl [periplasm] => Undecaprenyl diphosphate galactose-rhamnose-mannose-abequose-acetyl [extracellular space] | several | - | - | -
Phosphate transport via ABC system | ATP [cytosol] + H2O [cytosol] + Phosphate [extracellular space] => ADP [cytosol] + H+ [cytosol] + 2 Phosphate [cytosol] | several | 3.6.3.27 | WP_066518085.1 | -
L-proline transport via ABC system | ATP [cytosol] + H2O [cytosol] + L-Proline [extracellular space] => ADP [cytosol] + H+ [cytosol] + Phosphate [cytosol] + L-Proline [cytosol] | several | - | WP_066520416.1 and WP_066520419.1 and WP_066520421.1 and WP_083527923.1 | -
Raffinose transport in via proton symport | H+ [extracellular space] + Raffinose [extracellular space] => H+ [cytosol] + Raffinose [cytosol] | several | - | - | -
D-ribose transport via ABC system | ATP [cytosol] + H2O [cytosol] + D-Ribose [extracellular space] => ADP [cytosol] + H+ [cytosol] + Phosphate [cytosol] + D-Ribose [cytosol] | several | 3.6.3.17 | WP_066518186.1 and WP_066523015.1 and WP_066523016.1 | -
Sulfate transport in via proton symport | H+ [extracellular space] + Sulfate [extracellular space] => H+ [cytosol] + Sulfate [cytosol] | several | - | WP_066517001.1 | -
Sulfur diffusion | Sulfur [extracellular space] <=> Sulfur [cytosol] | several | - | none (spontaneous) | -
Taurine transport via ABC system | ATP [cytosol] + H2O [cytosol] + Taurine [extracellular space] => ADP [cytosol] + H+ [cytosol] + Phosphate [cytosol] + Taurine [cytosol] | several | 3.6.3.36 | - | -
Thymine transport inout via proton symport | H+ [extracellular space] + Thymine [extracellular space] <=> H+ [cytosol] + Thymine [cytosol] | several | - | - | -
Trehalose  transport via ABC system | ATP [cytosol] + H2O [cytosol] + Trehalose [extracellular space] => ADP [cytosol] + H+ [cytosol] + Phosphate [cytosol] + Trehalose [cytosol] | several | - | WP_066518186.1 and WP_066523015.1 and WP_066523016.1 | -
Tetradecanoate transport via proton symport | H+ [periplasm] + Tetradecanoate (n-C14:0) [periplasm] => H+ [cytosol] + Tetradecanoate (n-C14:0) [cytosol] | several | - | WP_083527742.1 | -
Xylotriose ABC transport | ATP [cytosol] + H2O [cytosol] + Xylotriose [extracellular space] => ADP [cytosol] + H+ [cytosol] + Phosphate [cytosol] + Xylotriose [cytosol] | several | - | - | -
D-xylose transport via ABC system | ATP [cytosol] + H2O [cytosol] + D-Xylose [extracellular space] => ADP [cytosol] + H+ [cytosol] + Phosphate [cytosol] + D-Xylose [cytosol] | several | - | (WP_066514734.1 and WP_066521993.1 and WP_083528060.1) or (WP_066518186.1 and WP_066523015.1 and WP_066523016.1) | -
Oligo-xylan ABC transport | ATP [cytosol] + H2O [cytosol] + Xylan (4 backbone units, 1 glcur side chain) [extracellular space] => ADP [cytosol] + H+ [cytosol] + Phosphate [cytosol] + Xylan (4 backbone units, 1 glcur side chain) [cytosol] | several | - | - | -
Xylobiose ABC transport | ATP [cytosol] + H2O [cytosol] + Xylobiose [extracellular space] => ADP [cytosol] + H+ [cytosol] + Phosphate [cytosol] + Xylobiose [cytosol] | several | - | - | -
D-xylose transport in via proton symport | H+ [extracellular space] + D-Xylose [extracellular space] => H+ [cytosol] + D-Xylose [cytosol] | several | - | WP_066521163.1 | -
Copper transport via ABC system | ATP [cytosol] + H2O [cytosol] + Cu2+ [extracellular space] => ADP [cytosol] + Cu2+ [cytosol] + H+ [cytosol] + Phosphate [cytosol] | several | 3.6.3.4 | WP_066516431.1 | -
Copper export via ATPase | ATP [cytosol] + Cu2+ [cytosol] + H2O [cytosol] => ADP [cytosol] + H+ [cytosol] + Phosphate [cytosol] + Cu2+ [extracellular space] | several | 3.6.3.4 | WP_066516431.1 or WP_066516443.1 | -
Zinc transport out via antiport | Zinc [cytosol] + H+ [extracellular space] + Potassium [extracellular space] => H+ [cytosol] + Potassium [cytosol] + Zinc [extracellular space] | several | - | WP_066523128.1 | -
Zinc transport via ABC system | ATP [cytosol] + H2O [cytosol] + Zinc [extracellular space] => ADP [cytosol] + H+ [cytosol] + Phosphate [cytosol] + Zinc [cytosol] | several | 3.6.3.5 | - | -

Subsystem: Transport